L-histidine biosynthesis in Taishania pollutisoli

Class: Amino-acid biosynthesis. Proteins placed by automatic annotation (unreviewed entries).

Sub-pathway: L-histidine from 5-phospho-alpha-D-ribose 1-diphosphate
Step 5 of 9: imidazole glycerol-phosphate synthase (EC 4.3.2.10). Genes: hisF (H9Y05_04785, A0A8J6PBH5)
  5-[(5-phospho-1-deoxy-D-ribulos-1-ylimino)methylamino]-1-(5-phospho-beta-D-ribosyl)imidazole-4-carboxamide + L-glutamine = D-erythro-1-(imidazol-4-yl)glycerol 3-phosphate + 5-amino-1-(5-phospho-beta-D-ribosyl)imidazole-4-carboxamide + L-glutamate + H(+) [RHEA:24793]
Step 5 of 9: imidazole glycerol-phosphate synthase (EC 4.3.2.10); glutaminase (EC 3.5.1.2). Genes: hisH (H9Y05_05215, A0A8J6PHV2)
  5-[(5-phospho-1-deoxy-D-ribulos-1-ylimino)methylamino]-1-(5-phospho-beta-D-ribosyl)imidazole-4-carboxamide + L-glutamine = D-erythro-1-(imidazol-4-yl)glycerol 3-phosphate + 5-amino-1-(5-phospho-beta-D-ribosyl)imidazole-4-carboxamide + L-glutamate + H(+) [RHEA:24793]
  L-glutamine + H2O = L-glutamate + NH4(+) [RHEA:15889]
